Pentose and glucuronate interconversions in Paracoccus alcaliphilus DSM 8512
Subsystem of EMBL GEMs Paracoccus alcaliphilus DSM 8512, a genome-scale metabolic model of Paracoccus alcaliphilus DSM 8512. It holds 3 reactions and 3 genes.
The model file names no subsystems; reactions are grouped by the subsystem or pathway that their identifiers have in BiGG, VMH, KEGG or MetaCyc, so a group may be only a fragment of its pathway.

1. Ribitol transport in via proton symporter (Rbtt2)
   H+ [extracellular space] + Ribitol [extracellular space] → H+ [cytosol] + Ribitol [cytosol]

2. Ribitol dehydrogenase (RBTDG), EC 1.1.1.56
   Nicotinamide adenine dinucleotide + Ribitol ⇌ H+ + Nicotinamide adenine dinucleotide - reduced + D-Ribulose  (cytosol)
   Genes: WP_090611399.1

3. RBK Dr (RBK_Dr), EC 2.7.1.16, 2.7.1.47
   ATP + D-Ribulose → ADP + H+ + D-Ribulose 5-phosphate  (cytosol)
   Genes: WP_090610948.1 or WP_090611400.1